L-glutamine degradation I

Organism: Manihot esculenta
Source: CassavaCyc enzyme list, placed on PMN pathways by enzyme name (computationally predicted pathway/genome database)

Reaction steps:
1. L-glutamine + H2O => L-glutamate + ammonia + H+ (EC 3.5.1.38, 3.5.1.2; GLUTAMIN-RXN)
   enzyme: glutaminase, encoded by Manes.04G022200

Genes (1): Manes.04G022200

Identifier: GLUTAMINDEG-PWY
Pathway class: L-glutamine Degradation
Linked pathways: L-glutamate -> L-glutamate degradation II
Evidence in the reference record: experimental

Summary (from the reference record of this pathway):
General Background

L-glutamine is the amino group donor for many cellular biosynthetic reactions and serves as a storage reservoir of ammonia, playing an important role in nitrogen metabolism. In eukaryotes, L-glutamine is converted to L-glutamate by glutaminase, the enzyme responsible for L-glutamine catabolism. In plants, bacteria, and archaea, L-glutamine can also be converted to L-glutamate by the reversible glutamate synthase reaction, also known as GOGAT for glutamine: α-oxoglutarate aminotransferase (see pathway glutamine degradation II). [Voet04, Gottschalk86]

About This Pathway

Wild-type Escherichia coli K-12 grows only poorly on L-glutamine as the sole source of carbon, although mutants that gain the ability to utilize L-glutamine can be isolated easily [PMID 6115851]. In contrast, L-glutamine supports rapid growth as the sole source of nitrogen, although growth is biphasic with a transition in mid-log phase [PMID 12218022]. No mutants unable to utilize L-glutamine as the sole source of nitrogen have been identified.

Two enzymes able to degrade L-glutamine, glutaminase and glutaminase B, were purified from Escherichia coli B; no mutants were identified at the time, and thus the identity of the genes encoding them has not been established. Recently, two genes encoding glutaminases with properties resembling those of glutaminase A and B have been identified in Escherichia coli K-12 [PMID 18459799]. Reviewed in Reitzer, L., Catabolism of Amino Acids and Related Compounds, Module 3.4.7 [ECOSAL].
